# RNA processing > pre-mRNA splicing > U2-type-intron-specific major spliceosome > U2 small nuclear ribonucleoprotein particle (snRNP) > pre-mRNA splicing factor (SPF31)

Organism: Glycine max
Source: MapMan bin assignment (PLAZA 5.0)

Genes assigned to this bin (2):
- LOC100776581 (J domain-containing protein spf31)
- LOC100783331 (J domain-containing protein spf31)

Identifier: 16.2.1.2.7
Parent bin: RNA processing > pre-mRNA splicing > U2-type-intron-specific major spliceosome > U2 small nuclear ribonucleoprotein particle (snRNP)
